Pyruvate fermentation to lactate in Lactococcus cremoris subsp. cremoris MG1363

Class: Fermentation. Proteins placed by automatic annotation (unreviewed entries).

Sub-pathway: (S)-lactate from pyruvate
Step 1 of 1: L-lactate dehydrogenase (EC 1.1.1.27). Genes: ldh (llmg_1120, A2RKA4), ldhX (llmg_1429, A2RL45)
  (S)-lactate + NAD(+) = pyruvate + NADH + H(+) [RHEA:23444]
